Organism: Cenchrus purpureus
Source: MapMan bin assignment (PLAZA 5.0)

Genes assigned to this bin (2):
- GWHGAORA026930
- GWHGAORA055290

MapMan bin: Protein homeostasis > protein quality control > smallHsp holdase chaperone activities > class-P protein
Identifier: 19.1.8.11
Parent bin: Protein homeostasis > protein quality control > smallHsp holdase chaperone activities
